Target: Myo7a
Organism: Rattus norvegicus (translated from human by orthology)
Evidence: text mining, prediction, high-throughput screens or automatic expansion of pathway diagrams; not curated as such by hand
Identifier: A0A8I5ZWB0

Text-mined or predicted regulation:
- Transcription factors without a cited paper, each regulates transcription of Myo7a: A0A8I5ZMQ8 [ENCODE-proximal, HOCOMOCO, JASPAR, PAZAR, DoRothEA confidence C]; A0A8I6GBK7, A6K4S7, Atf7, Clock, Grhl2, Hsf1, Myod1, Nr2f1, Nr2f6, Nr4a1, Prdm14, Satb1, Srebf2, Zfp1007l1, Zfp273l-ps1 [ReMap, DoRothEA confidence D]; A6IBW0, A6JNT8, A6KID6, Cebpb, E2f6, Ep300, Gata1, Gata2, Jund, Max, Myc, Sp2, Spi1, Tal1, Tbp, Yy1 [ENCODE-distal]; Ascl1 [JASPAR, ReMap, DoRothEA confidence C]; Egr1 [ENCODE-distal, PAZAR, DoRothEA confidence D]; Esr1, Ets1, Foxp1, Hnf4a, Tfap2c [PAZAR, DoRothEA confidence D]; Fli1 [ARACNe-GTEx, ReMap, DoRothEA confidence C]; Zfp263 [PAZAR, ReMap, DoRothEA confidence B]